Organism: Vigna angularis var. angularis. Proteins placed by automatic annotation (unreviewed entries).

Member: ribonucleoside-diphosphate reductase (EC 1.17.4.1). Genes: Vigan.01G077500 (VIGAN_01077500, A0A0S3QYA4), Vigan.02G188200 (VIGAN_02188200, A0A0S3REZ5)
  a 2'-deoxyribonucleoside 5'-diphosphate + [thioredoxin]-disulfide + H2O = a ribonucleoside 5'-diphosphate + [thioredoxin]-dithiol [RHEA:23252]

Pathway: DNA replication (genetic information processing) in Vigna angularis var. angularis.
